Phosphotransferase system (PTS) - Castellaniella defragrans
KEGG pathway cdn02060
Organism: Castellaniella defragrans (Prokaryotes > Bacteria > Betaproteobacteria > Castellaniella)
The steps and any description are KEGG's general ones. This genome's genes are matched to them by orthology.
Class: Environmental Information Processing > Membrane transport

The phosphoenolpyruvate (PEP)-dependent phosphotransferase system (PTS) is a major mechanism used by bacteria for uptake of carbohydrates, particularly hexoses, hexitols, and disaccharides, where the source of energy is from PEP. The PTS consists of two general components, enzyme I (EI) and histidine phosphocarrier protein (HPr), and of membrane-bound sugar specific permeases (enzymes II). Each enzyme II (EII) complex consists of one or two hydrophobic integral membrane domains (domains C and D) and two hydrophilic domains (domains A and B). EII complexes may exist as distinct proteins or as a single multidomain protein. The PTS catalyzes the uptake of carbohydrates and their conversion into their respective phosphoesters during transport. There are four successive phosphoryl transfers in the PTS. Initial autophosphorylation of EI, using PEP as a substrate, is followed by transfer of the phosphoryl group from EI to HPr. EIIA catalyzes the self-phosphoryl transfer from HPr after which the phosphoryl group is transferred to histidine or cysteine residues of EIIB. The sugar is transported through the membrane-bound EIIC and is phosphorylated by the appropriate sugar-specific EIIB.

## Interactions and regulation (reference wiring, genes placed by orthology)
Key: -> activation, -| inhibition, => induced expression, =| repressed expression, --- binding, -+- dissociation, ..> indirect effect, -/- lost interaction, ... state change.
BN940_08946 [ptsI] -> BN940_08941 [ptsH] (phosphorylation)
BN940_08941 [ptsH] -> BN940_08936 [manXa] (phosphorylation)
BN940_08936 [manXa] is linked to D-Mannose 6-phosphate (relation type not given)
D-Mannose is linked to BN940_08936 [manXa] (relation type not given)
Nitrogen is linked to BN940_03386 [ptsN] (relation type not given)

## Genes
BN940_08946: Phosphoenolpyruvate-protein phosphotransferase of PTS system [K08483; EC 2.7.3.9]
BN940_08941: phosphocarrier protein HPr [K02784]
BN940_08936: hypothetical protein [K02793; EC 2.7.1.191]
BN940_03386: PTS system nitrogen-specific IIA component, PtsN [K02806; EC 2.7.1.-]
